285080.3 (emmamglass/ProbioticsAndWomensHealth): Tyrosine metabolism
Organism: Cellulomonas septica
12 reactions and 15 genes.
The model file names no subsystems; reactions are grouped by the subsystem or pathway that their identifiers have in BiGG, VMH, KEGG or MetaCyc, so a group may be only a fragment of its pathway.
Gene identifiers with a prefix, such as ams:AMIS_31830, appear to be sequence matches in KEGG and can belong to other species.

1. 3,4-Dihydroxyphenylglycolaldehyde Reductase (rxn38318_c), EC 1.1.1.1
   3,4-Dihydroxymandelaldehyde + NADH + H+ <-> 3,4-Dihydroxyphenylethyleneglycol + NAD  (cytosol)
   Genes: ams:AMIS_31830 or halr:EFA46_010005 or bll:BLJ_0603 or celh:GXP71_01670 or msm:MSMEG_6616 or rha:RHA1_ro02684 or nad:NCTC11293_05233 or scl:sce0475

2. 3-Fumarylpyruvate Fumarylhydrolase (rxn00801_c), EC 3.7.1.-, 3.7.1.20, 3.7.1.5
   3-Fumarylpyruvate + H2O -> Pyruvate + Fumarate + H+  (cytosol)
   Genes: gao:A2G06_03065

3. rxn01203 (rxn01203_c), EC 4.1.2.-
   4-Oxobutanoate + Pyruvate <-> 2,4-Dihydroxyhept-2-enedioate  (cytosol)
   Genes: celh:GXP71_05990

4. rxn02883 (rxn02883_c), EC 4.2.1.-
   H2O + 2-Oxohept-3-enedioate <-> 2,4-Dihydroxyhept-2-enedioate  (cytosol)
   Genes: celh:GXP71_05995

5. 2,4-dihydroxyhept-2-enedioate hydro-lyase (rxn04706_c), EC 4.2.1.-
   H2O + 2-Hydroxyhepta-2,4-dienedioate <-> 2,4-Dihydroxyhept-2-enedioate  (cytosol)
   Genes: celh:GXP71_05995

6. 5-Oxopent-3-ene-1,2,5-tricarboxylate carboxy-lyase (rxn03041_c), EC 4.1.1.68
   5-Carboxy-2-oxohept-3-enedioate + H+ -> 2-Hydroxyhepta-2,4-dienedioate + CO2  (cytosol)
   Genes: celh:GXP71_06015

7. rxn02885 (rxn02885_c), EC 5.3.2.M1, 5.3.3.-
   2-Oxohept-3-enedioate <-> 2-Hydroxyhepta-2,4-dienedioate  (cytosol)
   Genes: celh:GXP71_06015

8. 5-carboxymethyl-2-hydroxymuconic-semialdehyde:NAD+ oxidoreductase (rxn03055_c), EC 1.1.1.312, 1.2.1.45, 1.2.1.60
   5-Carboxymethyl-2-hydroxymuconic semialdehyde + H2O + NAD <-> 5-Carboxymethyl-2-hydroxymuconate + NADH + 2 H+  (cytosol)
   Genes: celh:GXP71_06005

9. L Tyrosine Carboxy Lyase Tyramine Forming (rxn31401_c), EC 4.1.1.25, 4.1.1.28
   H+ + L-Tyrosine -> CO2 + Tyramine  (cytosol)
   Genes: ksk:KSE_08450

10. Tyramine:oxygen oxidoreductase(deaminating)(flavin-containing) (rxn01715_c), EC 1.4.3.21, 1.4.3.4, 1.4.3.6
   Tyramine + H2O + O2 -> 4-Hydroxyphenylacetaldehyde + NH3 + H2O2  (cytosol)
   Genes: agy:ATC03_00980

11. 3,4-Dihydroxy-L-Phenylalanine Carboxy-Lyase (rxn01499_c), EC 4.1.1.25, 4.1.1.28
   L-Dopa + H+ -> Dopamine + CO2  (cytosol)
   Genes: ksk:KSE_08450

12. 4-(2-Aminoethyl)-1,2-benzenediol:oxygen (rxn27000_c), EC 1.4.3.21, 1.4.3.4, 1.4.3.6
   Dopamine + H2O + O2 -> Protocatechuatealdehyde + NH3 + H2O2  (cytosol)
   Genes: agy:ATC03_00980

Genes: ams:AMIS_31830, halr:EFA46_010005, bll:BLJ_0603, celh:GXP71_01670, msm:MSMEG_6616, rha:RHA1_ro02684, nad:NCTC11293_05233, scl:sce0475, gao:A2G06_03065, celh:GXP71_05990, celh:GXP71_06015, celh:GXP71_05995, agy:ATC03_00980, celh:GXP71_06005, ksk:KSE_08450